MapMan bin: Coenzyme metabolism > tetrapyrrol biosynthesis > uroporphyrinogen III formation > uroporphyrinogen III synthase
Species: Citrus clementina
Database: MapMan bin assignment (PLAZA 5.0)
Identifier: 7.12.2.3
Parent bin: Coenzyme metabolism > tetrapyrrol biosynthesis > uroporphyrinogen III formation

Genes assigned to this bin (1):
- LOC18042152 (uroporphyrinogen-III synthase, chloroplastic)
